Caprolactam degradation - Serratia ficaria
KEGG pathway sfj00930
Organism: Serratia ficaria (Prokaryotes > Bacteria > Enterobacteria > Serratia)
Derived from the reference map by orthology, which does not show that the pathway is active here.
Class: Metabolism > Xenobiotics biodegradation and metabolism

[Reactions]
  5-Carboxy-2-pentenoyl-CoA => (3S)-3-Hydroxyadipyl-CoA. 5-Carboxy-2-pentenoyl-CoA + H2O <=> (3S)-3-Hydroxyadipyl-CoA (R06942, EC 4.2.1.17). Catalysed by enoyl-CoA hydratase: echA8_1 (SAMEA4384070_3127); 3-hydroxyacyl-CoA dehydrogenase / enoyl-CoA hydratase / 3-hydroxybutyryl-CoA epimerase: fadJ (SAMEA4384070_3495); 3-hydroxyacyl-CoA dehydrogenase / enoyl-CoA hydratase / 3-hydroxybutyryl-CoA epimerase / enoyl-CoA isomerase: fadB (SAMEA4384070_0235).
  (3S)-3-Hydroxyadipyl-CoA => 3-Oxoadipyl-CoA. (3S)-3-Hydroxyadipyl-CoA + NAD+ <=> 3-Oxoadipyl-CoA + NADH + H+ (R06941, EC 1.1.1.35). Catalysed by 3-hydroxyacyl-CoA dehydrogenase / enoyl-CoA hydratase / 3-hydroxybutyryl-CoA epimerase: fadJ; 3-hydroxyacyl-CoA dehydrogenase / enoyl-CoA hydratase / 3-hydroxybutyryl-CoA epimerase / enoyl-CoA isomerase: fadB.
  Cyclohexyl isocyanide => N-Cyclohexylformamide. N-Cyclohexylformamide <=> Cyclohexyl isocyanide + H2O (R05771, EC 4.2.1.103). Catalysed by cyclohexyl-isocyanide hydratase: SAMEA4384070_1408.
